Steroid hormone biosynthesis in unclassified Sutterella (metagenomic species pangenome msp_1823)
Subsystem of Gut microbiome atlas model msp_1823, a genome-scale metabolic model of unclassified Sutterella (metagenomic species pangenome msp_1823). It holds 7 reactions.
The model file names no subsystems; reactions are grouped by the subsystem or pathway that their identifiers have in BiGG, VMH, KEGG or MetaCyc, so a group may be only a fragment of its pathway.

1. 3beta-Hydroxyandrost-5-en-17-one 3-sulfate sulfohydrolase, EC 3.1.6.2
   H2O + Dehydroepiandrosterone sulfate -> Sulfate + H+ + DHA  (cytosol)

2. Cholesterol-sulfate sulfohydrolase, EC 3.1.6.2
   Sulfate + Cholesterol <-> H2O + Cholesterol sulfate  (cytosol)

3. Pregnenolone-sulfate sulfohydrolase, EC 3.1.6.2
   Sulfate + Pregnenolone <-> H2O + Pregnenolone sulfate  (cytosol)

4. Cortolone:NAD+ oxidoreductase, EC 1.1.1.53
   NADH + H+ + Urocortisone -> NAD + Cortolone  (cytosol)

5. Cortol:NAD+ oxidoreductase, EC 1.1.1.53
   NADH + H+ + Urocortisol -> NAD + Cortol  (cytosol)

6. 3alpha,20alpha,21-Trihydroxy-5beta-pregnane-11-one:NAD+, EC 1.1.1.53
   NADH + H+ + 5beta-Pregnane-3alpha,21-diol-11,20-dione -> NAD + 3alpha,20alpha,21-Trihydroxy-5beta-pregnane-11-one  (cytosol)

7. Pregnanediol:NAD+ oxidoreductase, EC 1.1.1.53
   NADH + H+ + 3alpha-Hydroxy-5beta-pregnane-20-one -> NAD + Diol  (cytosol)